Path2Models BMID000000141799: Tropane, piperidine and pyridine alkaloid biosynthesis
Organism: Pan troglodytes
7 reactions and 8 genes.
The model assigns no subsystems; reactions are grouped by the KEGG pathway of their KEGG reaction, so a group may be only a fragment of its pathway. Arrows are two-way because the pipeline did not curate directions.

1. L-Phenylalanine:2-oxoglutarate aminotransferase, EC 2.6.1.1, 2.6.1.24, 2.6.1.42, 2.6.1.5, 2.6.1.57, 2.6.1.58, 2.6.1.60, 2.6.1.7, 2.6.1.9
   2-oxoglutarate + L-phenylalanine ⇌ keto-phenylpyruvate + L-glutamate  (intracellular)
   Genes: TAT or GOT1 or GOT2 or IL4I1
   KEGG R00694

2. L-phenylalanine:pyruvate aminotransferase, EC 2.6.1.58
   pyruvate + L-phenylalanine ⇌ keto-phenylpyruvate + L-alanine zwitterion  (intracellular)
   Genes: GOT1 or TAT or IL4I1 or GOT2
   KEGG R00692

3. cocaine benzoylhydrolase, EC 3.1.1.1, 3.1.1.84
   H2O + cocaine ⇌ H(+) + benzoate + ecgonine methyl ester  (intracellular)
   Genes: LOC747009
   KEGG R06728

4. R08430, EC 2.3.1.-
   CoA + cocaine ⇌ ecgonine methyl ester + benzoyl-CoA  (intracellular)
   Genes: LOC747009
   KEGG R08430

5. R08414
   L-1-piperideine-6-carboxylate ⇌ L-pipecolate  (intracellular)
   Genes: PIPOX
   KEGG R08414

6. primary-amine oxidase, EC 1.4.3.21, 1.4.3.6
   H(+) + NH4(+) + 1-methylpyrrolinium + hydrogen peroxide ⇌ H(+) + N-methylputrescinium(2+) + dioxygen  (intracellular)
   Genes: AOC2 or AOC3 or AOC3
   KEGG R04027

7. primary-amine oxidase, EC 1.4.3.21
   H(+) + H2O + dioxygen + cadaverine ⇌ H(+) + NH4(+) + hydrogen peroxide + 5-aminopentanal  (intracellular)
   Genes: AOC2 or AOC3 or AOC3
   KEGG R06740